A KEGG organism pathway
Organism: Arachidicoccus ginsenosidimutans (Prokaryotes > Bacteria > Bacteroidota > Arachidicoccus)
Derived from the reference map by orthology, which does not show that the pathway is active here.

Reaction sequence 1 (genes listed for only part of it):
(1) L-Glutamate => L-Glutamyl-tRNA(Glu). Reaction R05578. No gene is listed for this step.
(2) L-Glutamyl-tRNA(Glu) => (S)-4-Amino-5-oxopentanoate. L-Glutamyl-tRNA(Glu) + NADPH + H+ <=> (S)-4-Amino-5-oxopentanoate + tRNA(Glu) + NADP+ (R04109, EC 1.2.1.70). Catalysed by glutamyl-tRNA reductase: A9P82_09005.
(3) (S)-4-Amino-5-oxopentanoate => 5-Aminolevulinate. 5-Aminolevulinate <=> (S)-4-Amino-5-oxopentanoate (R02272, EC 5.4.3.8). Catalysed by glutamate-1-semialdehyde 2,1-aminomutase: A9P82_11490.
(4) 5-Aminolevulinate => Porphobilinogen. 2 5-Aminolevulinate <=> Porphobilinogen + 2 H2O (R00036, EC 4.2.1.24). Catalysed by porphobilinogen synthase: A9P82_13445.
(5) Porphobilinogen => Hydroxymethylbilane. 4 Porphobilinogen + H2O <=> Hydroxymethylbilane + 4 Ammonia (R00084, EC 2.5.1.61). Catalysed by hydroxymethylbilane synthase: A9P82_09000.
(6) Hydroxymethylbilane => Uroporphyrinogen III. Hydroxymethylbilane <=> Uroporphyrinogen III + H2O (R03165, EC 4.2.1.75). Catalysed by uroporphyrinogen-III synthase: A9P82_07780, A9P82_08995.
(7) Uroporphyrinogen III => Coproporphyrinogen III. Uroporphyrinogen III <=> Coproporphyrinogen III + 4 CO2 (R03197, EC 4.1.1.37). Catalysed by uroporphyrinogen decarboxylase: A9P82_13435.
(8) Coproporphyrinogen III => Protoporphyrinogen IX. Coproporphyrinogen III + Oxygen <=> Protoporphyrinogen IX + 2 CO2 + 2 H2O (R03220, EC 1.3.3.3). Catalysed by coproporphyrinogen III oxidase: A9P82_13455.
(9) Protoporphyrinogen IX => Protoporphyrin. Protoporphyrinogen IX + 3 Acceptor <=> Protoporphyrin + 3 Reduced acceptor (R12605, EC 1.3.99.-). Catalysed by protoporphyrinogen IX oxidase: A9P82_00950.
(10) Protoporphyrin => Heme. Protoporphyrin + Fe2+ <=> Heme + 2 H+ (R00310, EC 4.98.1.1). Catalysed by protoporphyrin/coproporphyrin ferrochelatase: A9P82_00955.

Further reactions:
Cob(II)yrinate a,c diamide => Adenosyl cobyrinate a,c diamide. 2 ATP + 2 Cob(II)yrinate a,c diamide + [Reduced NADPH---hemoprotein reductase] <=> 2 Triphosphate + 2 Adenosyl cobyrinate a,c diamide + [Oxidized NADPH---hemoprotein reductase] (R12184, EC 2.5.1.17). Catalysed by cob(I)alamin adenosyltransferase: A9P82_08715.
Coproporphyrin III => Fe-coproporphyrin III. Fe-coproporphyrin III + 2 H+ <=> Coproporphyrin III + Fe2+ (R11329, EC 4.99.1.9). Catalysed by protoporphyrin/coproporphyrin ferrochelatase: A9P82_00955.
Cob(I)yrinate a,c diamide => Adenosyl cobyrinate a,c diamide. Cob(I)yrinate a,c diamide + ATP <=> Adenosyl cobyrinate a,c diamide + Triphosphate (R05220, EC 2.5.1.17). Catalysed by cob(I)alamin adenosyltransferase: A9P82_08715.
Uroporphyrinogen I => Coproporphyrinogen I. Uroporphyrinogen I <=> Coproporphyrinogen I + 4 CO2 (R04972, EC 4.1.1.37). Catalysed by uroporphyrinogen decarboxylase: A9P82_13435.
Bilirubin beta-diglucuronide => D-Urobilinogen. Bilirubin beta-diglucuronide + 2 H2O + 3 Reduced acceptor <=> D-Urobilinogen + 2 D-Glucuronate + 3 Acceptor (R04979, EC 3.2.1.31). Catalysed by beta-glucuronidase: A9P82_14480.
Heme => Heme O. Heme + H2O + trans,trans-Farnesyl diphosphate <=> Heme O + Diphosphate (R07411, EC 2.5.1.141). Catalysed by heme o synthase: A9P82_13555.
Heme O => Heme A. Heme O + H2O + 2 Acceptor <=> Heme A + 2 Reduced acceptor (R07412, EC 1.17.99.9). Catalysed by heme a synthase: A9P82_11965.
Cob(I)alamin => Cobamide coenzyme. ATP + Cob(I)alamin <=> Triphosphate + Cobamide coenzyme (R01492, EC 2.5.1.17). Catalysed by cob(I)alamin adenosyltransferase: A9P82_08715.
Cobinamide => Adenosyl cobinamide. ATP + Cobinamide <=> Triphosphate + Adenosyl cobinamide (R07268, EC 2.5.1.17). Catalysed by cob(I)alamin adenosyltransferase: A9P82_08715.

Compounds on the reference map, across all species:
L-Glutamate; Heme; Glycine; L-Threonine; Cobamide coenzyme; 5-Aminolevulinate; Bilirubin; Biliverdin; Cytochrome c; Cob(II)alamin; Siroheme; Cob(I)alamin; Porphobilinogen; Aquacob(III)alamin; Hydroxymethylbilane; Uroporphyrinogen III; Protoporphyrinogen IX; Hemoglobin; Chlorophyllide; Protoporphyrin; Precorrin 2; Uroporphyrin III; 4,5-Dioxopentanoate; Cyanocobalamin; Protochlorophyllide; L-Glutamyl-tRNA(Glu); Transferrin[Fe(II)]2; Dimethylbenzimidazole; Transferrin[Fe(III)]2; (R)-1-Aminopropan-2-ol; Coproporphyrinogen III; Aminoimidazole ribotide; Magnesium protoporphyrin; (S)-4-Amino-5-oxopentanoate; D-1-Aminopropan-2-ol O-phosphate; Magnesium protoporphyrin monomethyl ester; N1-(5-Phospho-alpha-D-ribosyl)-5,6-dimethylbenzimidazole; Chlorophyll a; Chlorophyll b; Uroporphyrinogen I; Uroporphyrin I; Coproporphyrinogen I; Coproporphyrin I; Coproporphyrin III; Precorrin 3A; Cobyrinate; Cobinamide; alpha-Ribazole; Coenzyme F430; Sirohydrochlorin; Apoferritin; Apotransferrin; Oxyhemoglobin; Myoglobin; Cytochrome a; Catalase; Peroxidase; (3Z)-Phycocyanobilin; Bilirubin beta-diglucuronide; L-Urobilinogen; I-Urobilinogen; D-Urobilinogen; L-Urobilin; Urobilin; D-Urobilin; Pheophytin a; Bacteriopheophytin; (3Z)-Phycoerythrobilin; (3Z)-Phytochromobilin; Precorrin 6Y; Precorrin 6X; Hydrogenobyrinate; Precorrin 3B; Precorrin 4; Precorrin 8X; Precorrin 5; Hydrogenobyrinate a,c diamide; Cob(II)yrinate a,c diamide; Cob(I)yrinate a,c diamide; Adenosyl cobyrinate a,c diamide; Adenosyl cobyrinate hexaamide; Adenosyl cobinamide; Adenosyl cobinamide phosphate; Adenosine-GDP-cobinamide; Bacteriochlorophyll a; Bacteriochlorophyll b; Cobalt-sirohydrochlorin; Cobalt-precorrin 4; Cobalt-precorrin 6; Cobalt-dihydro-precorrin 6; Cobalt-precorrin 8; 15,16-Dihydrobiliverdin; 13(1)-Hydroxy-magnesium-protoporphyrin IX 13-monomethyl ester; 13(1)-Oxo-magnesium-protoporphyrin IX 13-monomethyl ester; Divinylprotochlorophyllide; Divinyl chlorophyllide a; Divinylchlorophyll a; Zn-Bacteriochlorophyll a; L-Threonine O-3-phosphate; Fe2+; Fe3+; Heme A; Heme O; Cobalt-precorrin 5A; Cobalt-precorrin 5B; Cobalt-precorrin 7; 7(1)-Hydroxychlorophyllide a; Chlorophyllide b; Cobalt-factor III; Pheophorbide a; Red chlorophyll catabolite; Pyropheophorbide a; Primary fluorescent chlorophyll catabolite; 7(1)-Hydroxychlorophyll a; 3-Vinylbacteriochlorophyllide a; 3-Hydroxyethylbacteriochlorophyllide a; 3-Hydroxyethylchlorophyllide a; Bacteriochlorophyllide a; Bacteriochlorophyllide b; 8-Ethyl-12-methyl-3-vinylbacteriochlorophyllide d; Bacteriochlorophyllide d; Bacteriochlorophyllide c; Bacteriochlorophyll d; Bacteriochlorophyll c; Ferritin; 5-Oxo-delta-bilirubin; Geranylgeranyl bacteriochlorophyllide a; Fe-coproporphyrin III; 8,12-Diethyl-3-vinylbacteriochlorophyllide d; 12-Ethyl-8-propyl-3-vinylbacteriochlorophyllide d; 12-Ethyl-8-isobutyl-3-vinylbacteriochlorophyllide d; 8-Ethyl-12-methylbacteriochlorophyllide d; 8,12-Diethylbacteriochlorophyllide d; 12-Ethyl-8-propylbacteriochlorophyllide d; 12-Ethyl-8-isobutylbacteriochlorophyllide d; Geranylgeranyl bacteriochlorophyllide b; Nickel-sirohydrochlorin; Nickel-sirohydrochlorin a,c-diamide; 15,17(3)-Seco-F430-17(3)-acid; Bacteriochlorophyllide e; Biliverdin-IX-delta; Biliverdin-IX-beta; 5-Hydroxybenzimidazole; 12,18-Didecarboxysiroheme; Dihydro-heme d1; Heme d1; 5-Methoxybenzimidazole; 5-Methoxy-6-methylbenzimidazole

This pathway is Porphyrin metabolism - Arachidicoccus ginsenosidimutans.
KEGG pathway arb00860
Class: Metabolism > Metabolism of cofactors and vitamins

Porphyrins are a group of chemical compounds with the backbone ring structure consisting of four linked pyrrole units. Metal complexes of porphyrins, as well as those of corrinoids with the one-carbon shorter ring structure, play important biological roles. They include iron-containing heme, magnesium-containing chlorophyll, nickel-containing coenzyme F430 and cobalt-containing cobamide (such as vitamin B12 coenzyme) as shown in this map.

Related pathways:
Purine metabolism; Alanine, aspartate and glutamate metabolism; Glycine, serine and threonine metabolism; Riboflavin metabolism
